Organism: Grimontia hollisae CIP 101886. Proteins placed by automatic annotation (unreviewed entries).

Member: enoyl-CoA hydratase (EC 4.2.1.17); 3-hydroxyacyl-CoA dehydrogenase (EC 1.1.1.35); 3-hydroxybutyryl-CoA epimerase (EC 5.1.2.3). Genes: fadJ (VHA_003337, D0IC58)
  a (3S)-3-hydroxyacyl-CoA = a (2E)-enoyl-CoA + H2O [RHEA:16105]
  a (3S)-3-hydroxyacyl-CoA + NAD(+) = a 3-oxoacyl-CoA + NADH + H(+) [RHEA:22432]
  a 4-saturated-(3S)-3-hydroxyacyl-CoA = a (3E)-enoyl-CoA + H2O [RHEA:20724]
  (3S)-3-hydroxybutanoyl-CoA = (3R)-3-hydroxybutanoyl-CoA [RHEA:21760]
Member: enoyl-CoA hydratase (EC 4.2.1.17); 3-hydroxyacyl-CoA dehydrogenase (EC 1.1.1.35); 3-hydroxybutyryl-CoA epimerase (EC 5.1.2.3); Delta(3)-Delta(2)-enoyl-CoA isomerase (EC 5.3.3.8). Genes: fadB (VHA_000120, D0I307)
  a (3S)-3-hydroxyacyl-CoA = a (2E)-enoyl-CoA + H2O [RHEA:16105]
  a (3S)-3-hydroxyacyl-CoA + NAD(+) = a 3-oxoacyl-CoA + NADH + H(+) [RHEA:22432]
  a 4-saturated-(3S)-3-hydroxyacyl-CoA = a (3E)-enoyl-CoA + H2O [RHEA:20724]
  (3S)-3-hydroxybutanoyl-CoA = (3R)-3-hydroxybutanoyl-CoA [RHEA:21760]
  a (3E)-enoyl-CoA = a 4-saturated (2E)-enoyl-CoA [RHEA:45228]
  a (3Z)-enoyl-CoA = a 4-saturated (2E)-enoyl-CoA [RHEA:45900]
Member: long-chain-acyl-CoA dehydrogenase (EC 1.3.8.8); medium-chain acyl-CoA dehydrogenase (EC 1.3.8.7). Genes: VHA_001414 (D0I6P5), VHA_003463 (D0ICI4)
  a long-chain 2,3-saturated fatty acyl-CoA + oxidized [electron-transfer flavoprotein] + H(+) = a long-chain (2E)-enoyl-CoA + reduced [electron-transfer flavoprotein] [RHEA:17721]
  a medium-chain 2,3-saturated fatty acyl-CoA + oxidized [electron-transfer flavoprotein] + H(+) = a medium-chain (2E)-enoyl-CoA + reduced [electron-transfer flavoprotein] [RHEA:14477]
Member: acetyl-CoA C-acyltransferase (EC 2.3.1.16). Genes: fadA (VHA_000119, D0I306), fadI (VHA_003338, D0IC59)
  an acyl-CoA + acetyl-CoA = a 3-oxoacyl-CoA + CoA [RHEA:21564]

Pathway: fatty acid beta-oxidation (lipid metabolism) in Grimontia hollisae CIP 101886.
